Flagellar assembly - Bacillus selenitireducens
KEGG pathway bse02040
Organism: Bacillus selenitireducens (Prokaryotes > Bacteria > Bacilli > Salisediminibacterium)
Projected from a reference pathway through KEGG orthologs, so not all of it need apply to this organism.
Class: Cellular Processes > Cell motility

Genes
  Bsel_1740: flagellar hook-basal body complex subunit FliE [K02408]
  Bsel_1741: flagellar M-ring protein FliF [K02409]
  Bsel_1742: flagellar motor switch protein FliG [K02410]
  Bsel_1743: Flagellar assembly protein FliH/Type III secretion system HrpE [K02411]
  Bsel_1744: flagellar protein export ATPase FliI [K02412; EC 7.4.2.8]
  Bsel_1745: flagellar export protein FliJ [K02413]
  Bsel_1747: flagellar hook-length control protein [K02414]
  Bsel_1752: flagellar basal body-associated protein FliL [K02415]
  Bsel_1753: flagellar motor switch protein FliM [K02416]
  Bsel_1754: CheC, inhibitor of MCP methylation / FliN fusion protein [K02417]
  Bsel_1756: flagellar biosynthesis protein FliO [K02418]
  Bsel_1757: flagellar biosynthetic protein FliP [K02419]
  Bsel_1758: flagellar biosynthetic protein FliQ [K02420]
  Bsel_1759: flagellar biosynthetic protein FliR [K02421]
  Bsel_1761: flagellar biosynthesis protein FlhA [K02400]
  Bsel_1760: flagellar biosynthetic protein FlhB [K02401]
  Bsel_1738: flagellar basal-body rod protein FlgB [K02387]
  Bsel_1739: flagellar basal-body rod protein FlgC [K02388]
  Bsel_1748: flagellar hook capping protein [K02389]
  Bsel_1750: fagellar hook-basal body protein [K02390]
  Bsel_3136: fagellar hook-basal body protein [K02391]
  Bsel_3135: fagellar hook-basal body protein [K02392]
  Bsel_1027: flagellar hook-associated protein FlgK [K02396]
  Bsel_1028: flagellar hook-associated protein 3 [K02397]
  Bsel_1012: flagellin domain protein [K02406]
  Bsel_1033: flagellin domain protein [K02406]
  Bsel_2236: flagellin domain protein [K02406]
  Bsel_1060: flagellar hook-associated 2 domain protein [K02407]
  Bsel_1061: flagellar hook-associated 2 domain protein [K02407]
  Bsel_1064: flagellar protein FliS [K02422]
  Bsel_2237: flagellar protein FliS [K02422]
  Bsel_1062: hypothetical protein [K02423]
  Bsel_1275: MotA/TolQ/ExbB proton channel [K02556]
  Bsel_1276: OmpA/MotB domain protein [K02557]
  Bsel_1025: anti-sigma-28 factor, FlgM [K02398]
  Bsel_0491: extracellular solute-binding protein family 3 [K02424]
  Bsel_2346: RNA polymerase, sigma 70 subunit, RpoD subfamily [K03086]
  Bsel_1111: RNA polymerase, sigma 54 subunit, RpoN [K03092]
  Bsel_1770: RNA polymerase, sigma 28 subunit, FliA/WhiG [K02405]
